Organism: Nesidiocoris tenuis. Proteins placed by automatic annotation (unreviewed entries).

Member: glycerol-3-phosphate dehydrogenase (NAD(+)) (EC 1.1.1.8). Genes: NTEN_LOCUS7937 (A0A6H5GGX6)
  sn-glycerol 3-phosphate + NAD(+) = dihydroxyacetone phosphate + NADH + H(+) [RHEA:11092]

Pathway: alpha-glycerophosphate cycle (phospholipid metabolism) in Nesidiocoris tenuis.
